Organism: Avicennia marina
Source: MapMan bin assignment (PLAZA 5.0)

Genes assigned to this bin (20):
MSTRG.6072 MSTRG.26541 MSTRG.9746 MSTRG.18334 MSTRG.9190 MSTRG.26998 MSTRG.14934 MSTRG.24569 MSTRG.27452 MSTRG.6896 MSTRG.16420 MSTRG.4229 MSTRG.8623 MSTRG.14422 MSTRG.10444 MSTRG.13715 MSTRG.19376 MSTRG.8157 MSTRG.6662 MSTRG.8537

MapMan bin: Vesicle trafficking > post-Golgi trafficking > vesicle tethering > RAB-GTPase activation > RAB-GTPase-activating protein (RAB-GAP)
Identifier: 22.3.4.2.1
Parent bin: Vesicle trafficking > post-Golgi trafficking > vesicle tethering > RAB-GTPase activation
